Pathway: Taurine and hypotaurine metabolism - Actinacidiphila glaucinigra
KEGG pathway agla00430
Organism: Actinacidiphila glaucinigra (Prokaryotes > Bacteria > Actinomycetota > Actinacidiphila)
Derived from the reference map by orthology, which does not show that the pathway is active here.
Class: Metabolism > Metabolism of other amino acids

Phosphate acetyltransferase-acetate kinase pathway, acetyl-CoA => acetate (module M00579, complete in this genome)
(1) Acetyl-CoA <=> Acetyl phosphate. Acetyl-CoA + Orthophosphate <=> CoA + Acetyl phosphate (R00230, EC 2.3.1.8). Catalysed by phosphate acetyltransferase: pta (OIE69_14475).
(2) Acetyl phosphate <=> Acetate. ATP + Acetate <=> ADP + Acetyl phosphate (R00315, EC 2.7.2.1). Catalysed by acetate kinase: OIE69_14480.

Further reactions
- L-Cysteate => Taurine. L-Cysteate <=> Taurine + CO2 (R01682, EC 4.1.1.15). Catalysed by glutamate decarboxylase: OIE69_22335.
- 2-Oxoglutarate + Taurine => L-Glutamate + Sulfoacetaldehyde. Taurine + 2-Oxoglutarate <=> Sulfoacetaldehyde + L-Glutamate (R01684, EC 2.6.1.55). Catalysed by taurine---2-oxoglutarate transaminase: OIE69_21785.
- L-Glutamate => 2-Oxoglutarate. L-Glutamate + NAD+ + H2O <=> 2-Oxoglutarate + Ammonia + NADH + H+ (R00243, EC 1.4.1.2). Catalysed by glutamate dehydrogenase: OIE69_24565.
- Taurine => 5-L-Glutamyl-taurine. (5-L-Glutamyl)-peptide + Taurine <=> Peptide + 5-L-Glutamyl-taurine (R01687, EC 2.3.2.2). Catalysed by gamma-glutamyltranspeptidase / glutathione hydrolase: OIE69_10795, ggt (OIE69_10885).
- L-Alanine <=> Pyruvate. L-Alanine + NAD+ + H2O <=> Pyruvate + Ammonia + NADH + H+ (R00396, EC 1.4.1.1). Catalysed by alanine dehydrogenase: ald (OIE69_30445).
- 3-Sulfino-L-alanine => Hypotaurine. 3-Sulfino-L-alanine <=> Hypotaurine + CO2 (R02466, EC 4.1.1.15). Catalysed by glutamate decarboxylase: OIE69_22335.

Modules complete in this genome
- Phosphate acetyltransferase-acetate kinase pathway, acetyl-CoA => acetate (M00579)
